Protein lipoylation via endogenous pathway in Gordonia lacunae

Class: Protein modification. Proteins placed by automatic annotation (unreviewed entries).

Sub-pathway: protein N(6)-(lipoyl)lysine from octanoyl-[acyl-carrier-protein]
Step 1 of 2: lipoyl(octanoyl) transferase (EC 2.3.1.181). Genes: lipB (CA982_09435, A0A243QCF8)
  octanoyl-[ACP] + L-lysyl-[protein] = N(6)-octanoyl-L-lysyl-[protein] + holo-[ACP] + H(+) [RHEA:17665]
Step 2 of 2: lipoyl synthase (EC 2.8.1.8). Genes: lipA (CA982_24160, A0A243Q3W1)
  [[Fe-S] cluster scaffold protein carrying a second [4Fe-4S](2+) cluster] + N(6)-octanoyl-L-lysyl-[protein] + 2 oxidized [2Fe-2S]-[ferredoxin] + 2 S-adenosyl-L-methionine + 4 H(+) = [[Fe-S] cluster scaffold protein] + N(6)-[(R)-dihydrolipoyl]-L-lysyl-[protein] + 4 Fe(3+) + 2 hydrogen sulfide + 2 5'-deoxyadenosine + 2 L-methionine + 2 reduced [2Fe-2S]-[ferredoxin] [RHEA:16585]
